5-phospho-alpha-D-ribose 1-diphosphate biosynthesis in Sapientia aquatica

Class: Metabolic intermediate biosynthesis. Proteins placed by automatic annotation (unreviewed entries).

Sub-pathway: 5-phospho-alpha-D-ribose 1-diphosphate from D-ribose 5-phosphate (route I)
Step 1 of 1: ribose-phosphate diphosphokinase (EC 2.7.6.1). Genes: prs (E2I14_12485, A0A4R5W0E1)
  D-ribose 5-phosphate + ATP = 5-phospho-alpha-D-ribose 1-diphosphate + AMP + H(+) [RHEA:15609]
